RNA biosynthesis > RNA polymerase II-dependent transcription > transcription co-activation > TFIId complex > component TAF11
Durio zibethinus, MapMan bin assignment (PLAZA 5.0)

Identifier: 15.3.4.2.7
Parent bin: RNA biosynthesis > RNA polymerase II-dependent transcription > transcription co-activation > TFIId complex

Genes assigned to this bin (1):
- Duzib150G1434
